Organism: Malus domestica

Inferred computationally, by protein orthology, from the curated rice pathway; names of forms and residue numbers follow that pathway's proteins.

Steps in order:

Reaction 1: Cyanate lyase
Equation: HCO3- + cyanate + H+ → CO2 + carbamate
Takes place in: cytosol
Enzyme or catalyst: LOC103430865, cyanate hydratase activity (EC 4.2.1.104)
Where:
  HCO3- = hydrogencarbonate
Leads to: step 2

Reaction 2: carbonic anhydrase
Equation: CO2 + H2O → HCO3-
Takes place in: cytosol
Enzyme or catalyst: carbonate dehydratase, carbonate dehydratase activity (EC 4.2.1.1)
Where:
  carbonate dehydratase = any of LOC103449532, Homologues of bifunctional monodehydroascorbate reductase and carbonic anhydrasenectarin-3 precursor (LOC_OS08G32750), Homologues of carbonic anhydrase (LOC_OS01G45274), Homologues of carbonic anhydrase (LOC_OS09G28910)
  Homologues of bifunctional monodehydroascorbate reductase and carbonic anhydrasenectarin-3 precursor (LOC_OS08G32750) = any of MD12G0087300, MD04G0074900, LOC103412497, LOC114824124
  Homologues of carbonic anhydrase (LOC_OS01G45274) = any of MD17G0030100, LOC103437026, MD10G0018300, MD16G0083000, MD10G0018000, LOC103421479, MD13G0081100
  Homologues of carbonic anhydrase (LOC_OS09G28910) = any of MD08G0162400, LOC103436552, LOC103444995

Participating genes (16): LOC103412497, LOC103421479, LOC103430865, LOC103436552, LOC103437026, LOC103444995, LOC103449532, LOC114824124, MD04G0074900, MD08G0162400, MD10G0018000, MD10G0018300, MD12G0087300, MD13G0081100, MD16G0083000, MD17G0030100

Pathway: Cyanate degradation
Plant Reactome R-MDO-1119586; GO: cyanate catabolic process (GO:0009440)

Part of: Inorganic nutrients metabolism